A KEGG organism pathway
Organism: Naumovozyma dairenensis (Eukaryotes > Fungi > Ascomycetes > Saccharomycetes)
Derived from the reference map by orthology, which does not show that the pathway is active here.

## Reactions
  Selenate => Adenylyl selenate. ATP + Selenate <=> Diphosphate + Adenylyl selenate (R04929, EC 2.7.7.4). Catalysed by sulfate adenylyltransferase: NDAI0C03020 (NDAI_0C03020).
  Se-Methyl-L-selenocysteine => Methaneselenol. Se-Methyl-L-selenocysteine + H2O <=> Pyruvate + Ammonia + Methaneselenol (R09366, EC 4.4.1.1). Catalysed by cystathionine gamma-lyase: NDAI0H02400 (NDAI_0H02400).
  L-Selenocysteine => L-Selenocystathionine. O-Phosphorylhomoserine + L-Selenocysteine <=> L-Selenocystathionine + Orthophosphate (R04944, EC 2.5.1.48). Catalysed by cystathionine gamma-synthase: NDAI0D03260 (NDAI_0D03260).
  Selenohomocysteine => L-Selenomethionine. Selenohomocysteine + 5-Methyltetrahydropteroyltri-L-glutamate <=> L-Selenomethionine + Tetrahydropteroyltri-L-glutamate (R09365, EC 2.1.1.14). Catalysed by 5-methyltetrahydropteroyltriglutamate--homocysteine methyltransferase: NDAI0A01730 (NDAI_0A01730).
  L-Selenomethionine => Methaneselenol. L-Selenomethionine + H2O <=> Methaneselenol + Ammonia + 2-Oxobutanoate (R04770, EC 4.4.1.1). Catalysed by cystathionine gamma-lyase: NDAI0H02400.
  L-Selenomethionine => Selenomethionyl-tRNA(Met). ATP + L-Selenomethionine + tRNA(Met) <=> AMP + Diphosphate + Selenomethionyl-tRNA(Met) (R04773, EC 6.1.1.10). Catalysed by methionyl-tRNA synthetase: NDAI0C03590 (NDAI_0C03590), NDAI0D02030 (NDAI_0D02030).
  L-Selenocysteine => L-Selenocystathionine. O-Succinyl-L-homoserine + L-Selenocysteine <=> L-Selenocystathionine + Succinate (R04946, EC 2.5.1.48). Catalysed by cystathionine gamma-synthase: NDAI0D03260.
  Selenite => Hydrogen selenide. Hydrogen selenide + 3 NADP+ + 3 H2O <=> Selenite + 3 NADPH + 5 H+ (R03596, EC 1.8.1.9). Catalysed by thioredoxin reductase (NADPH): NDAI0C01670 (NDAI_0C01670), NDAI0C04670 (NDAI_0C04670).
  Methylselenic acid => Methaneselenol. 2 NADPH + 2 H+ + Methylselenic acid <=> 2 NADP+ + 2 H2O + Methaneselenol (R09372, EC 1.8.1.9). Catalysed by thioredoxin reductase (NADPH): NDAI0C01670, NDAI0C04670.

Name of this pathway: Selenocompound metabolism - Naumovozyma dairenensis
KEGG pathway ndi00450
Class: Metabolism > Metabolism of other amino acids
